MapMan bin: Multi-process regulation > TOR (Target Of Rapamycin) signalling > protein kinase (YAK1)
Species: Spirodela polyrhiza
Database: MapMan bin assignment (MapMan store resource 545)
Identifier: 27.10.3
Parent bin: Multi-process regulation > TOR (Target Of Rapamycin) signalling

Genes assigned to this bin (1):
- spipo5g0078200
